A KEGG organism pathway
Organism: Akkermansia biwaensis (Prokaryotes > Bacteria > Verrucomicrobiota > Akkermansia)
Projected from a reference pathway through KEGG orthologs, so not all of it need apply to this organism.

## Reaction sequence 1 (genes listed for only part of it)
(1) Phosphatidate => CDP-diacylglycerol. Reaction R01799. No gene is listed for this step.
(2) CDP-diacylglycerol => Phosphatidylserine. CDP-diacylglycerol + L-Serine <=> CMP + Phosphatidylserine (R01800, EC 2.7.8.8). Catalysed by CDP-diacylglycerol---serine O-phosphatidyltransferase: pssA-1 (Abiwalacus_04040).
(3) Phosphatidylserine => Phosphatidylethanolamine. Phosphatidylserine <=> Phosphatidylethanolamine + CO2 (R02055, EC 4.1.1.65). Catalysed by phosphatidylserine decarboxylase: psd (Abiwalacus_00880).

## Further reactions
* sn-Glycerol 3-phosphate <=> Glycerone phosphate. sn-Glycerol 3-phosphate + NAD+ <=> Glycerone phosphate + NADH + H+ (R00842, EC 1.1.1.94). Catalysed by glycerol-3-phosphate dehydrogenase (NAD(P)+): gpsA (Abiwalacus_10060).
* 1-Acyl-sn-glycerol 3-phosphate => Phosphatidate. Phosphatidate + CoA <=> 1-Acyl-sn-glycerol 3-phosphate + Acyl-CoA (R02241, EC 2.3.1.51). Catalysed by 1-acyl-sn-glycerol-3-phosphate acyltransferase: Abiwalacus_06770.
* sn-Glycerol 3-phosphate <=> Glycerone phosphate. sn-Glycerol 3-phosphate + NADP+ <=> Glycerone phosphate + NADPH + H+ (R00844, EC 1.1.1.94). Catalysed by glycerol-3-phosphate dehydrogenase (NAD(P)+): gpsA.
* sn-Glycerol 3-phosphate => 1-Acyl-sn-glycerol 3-phosphate. Acyl phosphate + sn-Glycerol 3-phosphate <=> 1-Acyl-sn-glycerol 3-phosphate + Orthophosphate (R12241, EC 2.3.1.275). Catalysed by acyl phosphate:glycerol-3-phosphate acyltransferase: plsY (Abiwalacus_10050).
* 2-Acyl-sn-glycero-3-phosphoethanolamine => Phosphatidylethanolamine. Acyl-[acyl-carrier protein] + 2-Acyl-sn-glycero-3-phosphoethanolamine <=> Acyl-carrier protein + Phosphatidylethanolamine (R04864, EC 2.3.1.40). Catalysed by acyl-[acyl-carrier-protein]-phospholipid O-acyltransferase / long-chain-fatty-acid--[acyl-carrier-protein] ligase: Abiwalacus_21120.
* CDP-diacylglycerol => Phosphatidylglycerophosphate. CDP-diacylglycerol + sn-Glycerol 3-phosphate <=> CMP + Phosphatidylglycerophosphate (R01801, EC 2.7.8.5). Catalysed by CDP-diacylglycerol---glycerol-3-phosphate 3-phosphatidyltransferase: pgsA (Abiwalacus_00120).
* Phosphatidylglycerol => Cardiolipin. 2 Phosphatidylglycerol <=> Cardiolipin + Glycerol (R07390, EC 2.7.8.-). Catalysed by cardiolipin synthase A/B: clsA (Abiwalacus_19540).

This pathway is Glycerophospholipid metabolism - Akkermansia biwaensis.
KEGG pathway abiw00564
Class: Metabolism > Lipid metabolism
